Pathway: Sphingolipid metabolism - Oenococcus oeni
KEGG pathway ooe00600
Organism: Oenococcus oeni (Prokaryotes > Bacteria > Bacilli > Oenococcus)
Derived from the reference map by orthology, which does not show that the pathway is active here.
Class: Metabolism > Lipid metabolism

## Reactions
  Digalactosylceramide => Galactosylceramide. Digalactosylceramide + H2O <=> Galactosylceramide + D-Galactose (R04019, EC 3.2.1.22). Catalysed by alpha-galactosidase: OEOE_1781.
  Glucosylceramide => N-Acylsphingosine. Glucosylceramide + H2O <=> D-Glucose + N-Acylsphingosine (R01498, EC 3.2.1.45). Catalysed by glucosylceramidase: OEOE_1833.
  Lactosylceramide => Glucosylceramide. Lactosylceramide + H2O <=> Glucosylceramide + D-Galactose (R03355, EC 3.2.1.23). Catalysed by beta-galactosidase: OEOE_1044.
  alpha-D-Galactosyl-(1->4)-beta-D-galactosyl-(1->4)-beta-D-glucosyl-(1<->1)-ceramide => Lactosylceramide. alpha-D-Galactosyl-(1->4)-beta-D-galactosyl-(1->4)-beta-D-glucosyl-(1<->1)-ceramide + H2O <=> D-Galactose + Lactosylceramide (R03618, EC 3.2.1.22). Catalysed by alpha-galactosidase: OEOE_1781.
  D-Glucosylsphingosine => Sphingosine. D-Glucosylsphingosine + H2O <=> D-Glucose + Sphingosine (R13178, EC 3.2.1.45). Catalysed by glucosylceramidase: OEOE_1833.
